One subsystem of AGORA2 Turicibacter sanguinis ERR1022280, a genome-scale metabolic model of Turicibacter sanguinis ERR1022280, version 2.01: 12 reactions and 16 genes.

- N-acetylneuraminate -> N-acetyl-D-mannosamine + Pyruvate in the cytosol. N-Acetylneuraminate lyase (EC 4.1.3.3), encoded by ERR1022280.contigs.RAST.CDS.804.
- N-acetyl-D-mannosamine + ATP -> N-acetyl-D-mannosamine 6-phosphate(2-) + ADP + proton in the cytosol. N-Acetyl-D-Mannosamine Kinase (EC 2.7.1.60), encoded by ERR1022280.contigs.RAST.CDS.1334.
- N-acetyl-D-mannosamine 6-phosphate(2-) <-> N-acetyl-D-glucosamine 6-phosphate(2-) in the cytosol. N-acetylmannosamine 6-phosphate epimerase (EC 5.1.3.9), encoded by ERR1022280.contigs.RAST.CDS.814.
- N-acetyl-D-glucosamine 6-phosphate(2-) + Water -> Acetate + D-Glucosamine 6-phosphate in the cytosol. N-Acetylglucosamine-6-Phosphate Deacetylase (EC 3.5.1.25), encoded by ERR1022280.contigs.RAST.CDS.390 or ERR1022280.contigs.RAST.CDS.1485.
- D-Glucosamine 6-phosphate + Water -> D-Fructose 6-phosphate + Ammonium in the cytosol. Glucosamine-6-Phosphate Deaminase (EC 3.5.99.6), encoded by ERR1022280.contigs.RAST.CDS.389 or ERR1022280.contigs.RAST.CDS.808.
- D-Fructose 6-phosphate + L-glutamine -> D-Glucosamine 6-phosphate + L-glutamate in the cytosol. Glutamine-Fructose-6-Phosphate Transaminase (EC 2.6.1.16), encoded by ERR1022280.contigs.RAST.CDS.601 or ERR1022280.contigs.RAST.CDS.2105 or ERR1022280.contigs.RAST.CDS.73 or ERR1022280.contigs.RAST.CDS.1036.
- Water + UDP-N-acetyl-alpha-D-glucosamine(2-) <-> N-acetyl-D-mannosamine + proton + UDP in the cytosol. UDP-N-acetyl-D-glucosamine 2-epimerase (Hydrolysis) (EC 3.2.1.183, 5.1.3.14, 5.1.3.7), encoded by ERR1022280.contigs.RAST.CDS.1037.
- N-Acetyl-D-glucosamine 1-phosphate + proton + UTP -> Diphosphate + UDP-N-acetyl-alpha-D-glucosamine(2-) in the cytosol. UDP-N-Acetylglucosamine Diphosphorylase (EC 2.7.7.23), encoded by ERR1022280.contigs.RAST.CDS.2474 and ERR1022280.contigs.RAST.CDS.2474.
- UDP-N-acetyl-alpha-D-glucosamine(2-) <-> UDP-N-acetyl-D-mannosamine in the cytosol. UDP-N-acetylglucosamine 2-epimerase (EC 5.1.3.14), encoded by ERR1022280.contigs.RAST.CDS.1037.
- UDP-N-acetyl-D-mannosamine + Undecaprenyl diphospho N-acetyl-glucosamine <-> N-Acetyl-beta-D-mannosaminyl-1,4-N-acetyl-D- glucosaminyldiphosphoundecaprenol + proton + UDP in the cytosol. beta-1,4-N-acetylmannosaminyltransferase (EC 2.4.1.187), no gene assigned.
- UDP-N-acetyl-alpha-D-glucosamine(2-) <-> UDP-N-acetyl-D-galactosamine(2-) in the cytosol. UDP-N-Acetylglucosamine 4-Epimerase (EC 5.1.3.7), encoded by ERR1022280.contigs.RAST.CDS.2046 or ERR1022280.contigs.RAST.CDS.1415.
- Phosphoenolpyruvate + UDP-N-acetyl-alpha-D-glucosamine(2-) <-> hydrogenphosphate + UDP-N-acetyl-3-O-(1-carboxyvinyl)-D-glucosamine in the cytosol. UDP-N-acetylglucosamine 1-carboxyvinyltransferase (EC 2.5.1.7), encoded by ERR1022280.contigs.RAST.CDS.1236.

Genes: ERR1022280.contigs.RAST.CDS.804, ERR1022280.contigs.RAST.CDS.390, ERR1022280.contigs.RAST.CDS.1485, ERR1022280.contigs.RAST.CDS.814, ERR1022280.contigs.RAST.CDS.1334, ERR1022280.contigs.RAST.CDS.389, ERR1022280.contigs.RAST.CDS.808, ERR1022280.contigs.RAST.CDS.601, ERR1022280.contigs.RAST.CDS.2105, ERR1022280.contigs.RAST.CDS.73, ERR1022280.contigs.RAST.CDS.1036, ERR1022280.contigs.RAST.CDS.1037, ERR1022280.contigs.RAST.CDS.2046, ERR1022280.contigs.RAST.CDS.1415, ERR1022280.contigs.RAST.CDS.1236, ERR1022280.contigs.RAST.CDS.2474

Subsystem: Aminosugar metabolism